Trehalose biosynthesis in Sphingobium scionense

Class: Glycan biosynthesis. Proteins placed by automatic annotation (unreviewed entries).

Member: alpha,alpha-trehalose-phosphate synthase (UDP-forming) (EC 2.4.1.15). Genes: GGQ90_001248 (A0A7W6PVR1)
  D-glucose 6-phosphate + UDP-alpha-D-glucose = alpha,alpha-trehalose 6-phosphate + UDP + H(+) [RHEA:18889]
Member: trehalose-phosphatase (EC 3.1.3.12). Genes: GGQ90_001246 (A0A7W6PTL4)
  alpha,alpha-trehalose 6-phosphate + H2O = alpha,alpha-trehalose + phosphate [RHEA:23420]
